Target: Agrn
Organism: Mus musculus (translated from human by orthology)
Identifier: M0QWP1

Regulation collected from pathway and interaction resources:
Signalling regulators without a cited paper, each inhibits Agrn: Actn1 [Wang]
Esr2 (Estrogen receptor beta) regulates transcription of Agrn [PAZAR; PMID 21235772]
Smarca4 (SWI/SNF-related matrix-associated actin-dependent regulator of chromatin subfamily A member 4) regulates transcription of Agrn [PAZAR; PMID 19505939]
Binding partners, no direction known: Atn1 [HPRD, SPIKE; PMID 16713569]